Organism: Endobacter medicaginis. Proteins placed by automatic annotation (unreviewed entries).

Other members. Genes: FHR90_002314 (A0A839V1A9)

Pathway: nitrate reduction (assimilation) (nitrogen metabolism) in Endobacter medicaginis.
